A KEGG organism pathway
Organism: Malacoplasma iowae (Prokaryotes > Bacteria > Mycoplasmatota > Malacoplasma)
Derived from the reference map by orthology, which does not show that the pathway is active here.

## Genes
- EER00_02115: hypothetical protein [K12257]
- secE (EER00_03600): preprotein translocase subunit SecE [K03073]
- secG (EER00_01555): preprotein translocase subunit SecG [K03075]
- secY (EER00_03760): preprotein translocase subunit SecY [K03076]
- yidC (EER00_03460): membrane protein insertase YidC [K03217]
- secA (EER00_00515): preprotein translocase subunit SecA [K03070; EC 7.4.2.8]
- ftsY (EER00_04505): signal recognition particle-docking protein FtsY [K03110]
- ffh (EER00_04690): signal recognition particle protein [K03106; EC 3.6.5.4]

The pathway described above: Bacterial secretion system - Malacoplasma iowae
KEGG pathway miw03070
Class: Environmental Information Processing > Membrane transport

Gram-negative bacteria secrete a wide range of proteins whose functions include biogenesis of organelles, such as pilli and flagella, nutrient acquisition, virulence, and efflux of drugs and other toxins. Six distinct secretion systems have been shown to mediate protein export through the inner and outer membranes of Gram-negative bacteria. These pathways are highly conserved throughout the Gram-negative bacterial species. In Gram-positive bacteria, secreted proteins are commonly translocated across the single membrane by the Sec pathway or the two-arginine (Tat) pathway.
